# Biotin metabolism - Frigidibacter mobilis
KEGG pathway daa00780
Organism: Frigidibacter mobilis (Prokaryotes > Bacteria > Alphaproteobacteria > Frigidibacter)
Projected from a reference pathway through KEGG orthologs, so not all of it need apply to this organism.
Class: Metabolism > Metabolism of cofactors and vitamins

Pimeloyl-ACP biosynthesis, BioC-BioH pathway, malonyl-ACP => pimeloyl-ACP (module M00572, partly present):
Step 1: Malonyl-[acyl-carrier protein] => Malonyl-[acp] methyl ester. Reaction R09543. No gene is listed for this step.
Step 2: Malonyl-[acp] methyl ester => 3-Ketoglutaryl-[acp] methyl ester. Malonyl-[acp] methyl ester + Malonyl-[acyl-carrier protein] <=> 3-Ketoglutaryl-[acp] methyl ester + CO2 + Acyl-carrier protein (R10115, EC 2.3.1.179, 2.3.1.41). Catalysed by 3-oxoacyl-[acyl-carrier-protein] synthase I: AKL17_0874; 3-oxoacyl-[acyl-carrier-protein] synthase II: AKL17_2447.
Step 3: 3-Ketoglutaryl-[acp] methyl ester => 3-Hydroxyglutaryl-[acp] methyl ester. 3-Ketoglutaryl-[acp] methyl ester + NADPH + H+ <=> 3-Hydroxyglutaryl-[acp] methyl ester + NADP+ (R10116, EC 1.1.1.100). Catalysed by 3-oxoacyl-[acyl-carrier protein] reductase: AKL17_2210, AKL17_3877, AKL17_4458, AKL17_3789, AKL17_3819.
Step 4: 3-Hydroxyglutaryl-[acp] methyl ester => Enoylglutaryl-[acp] methyl ester. 3-Hydroxyglutaryl-[acp] methyl ester <=> Enoylglutaryl-[acp] methyl ester + H2O (R10117, EC 4.2.1.59). Catalysed by 3-hydroxyacyl-[acyl-carrier-protein] dehydratase: AKL17_1929.
Step 5: Enoylglutaryl-[acp] methyl ester => Glutaryl-[acp] methyl ester. Enoylglutaryl-[acp] methyl ester + NADPH + H+ <=> Glutaryl-[acp] methyl ester + NADP+ (R10118, EC 1.3.1.10). Catalysed by enoyl-[acyl-carrier protein] reductase I: AKL17_2987, AKL17_0873, AKL17_1438.
Step 6: Glutaryl-[acp] methyl ester => 3-Ketopimeloyl-[acp] methyl ester. Glutaryl-[acp] methyl ester + Malonyl-[acyl-carrier protein] <=> 3-Ketopimeloyl-[acp] methyl ester + CO2 + Acyl-carrier protein (R10119, EC 2.3.1.179, 2.3.1.41). Catalysed by 3-oxoacyl-[acyl-carrier-protein] synthase I: AKL17_0874; 3-oxoacyl-[acyl-carrier-protein] synthase II: AKL17_2447.
Step 7: 3-Ketopimeloyl-[acp] methyl ester => 3-Hydroxypimeloyl-[acp] methyl ester. 3-Ketopimeloyl-[acp] methyl ester + NADPH + H+ <=> 3-Hydroxypimeloyl-[acp] methyl ester + NADP+ (R10120, EC 1.1.1.100). Catalysed by 3-oxoacyl-[acyl-carrier protein] reductase: AKL17_2210, AKL17_3877, AKL17_4458, AKL17_3789, AKL17_3819.
Step 8: 3-Hydroxypimeloyl-[acp] methyl ester => Enoylpimeloyl-[acp] methyl ester. 3-Hydroxypimeloyl-[acp] methyl ester <=> Enoylpimeloyl-[acp] methyl ester + H2O (R10121, EC 4.2.1.59). Catalysed by 3-hydroxyacyl-[acyl-carrier-protein] dehydratase: AKL17_1929.
Step 9: Enoylpimeloyl-[acp] methyl ester => Pimeloyl-[acyl-carrier protein] methyl ester. Enoylpimeloyl-[acp] methyl ester + NADPH + H+ <=> Pimeloyl-[acyl-carrier protein] methyl ester + NADP+ (R10122, EC 1.3.1.10). Catalysed by enoyl-[acyl-carrier protein] reductase I: AKL17_2987, AKL17_0873, AKL17_1438.
Step 10: Pimeloyl-[acyl-carrier protein] methyl ester => Pimeloyl-[acyl-carrier protein]. Reaction R09725. No gene is listed for this step.

Further reactions:
Dethiobiotin => Biotin. Dethiobiotin + Sulfur donor + 2 S-Adenosyl-L-methionine + 2 e- + 2 H+ <=> Biotin + 2 L-Methionine + 2 5'-Deoxyadenosine (R01078, EC 2.8.1.6). Catalysed by biotin synthase: AKL17_2352.
Biotin => Biotinyl-5'-AMP. ATP + Biotin <=> Diphosphate + Biotinyl-5'-AMP (R01074, EC 6.3.4.15). Catalysed by BirA family transcriptional regulator, biotin operon repressor / biotin---[acetyl-CoA-carboxylase] ligase: AKL17_2221.
Biotinyl-5'-AMP => Holo-[carboxylase]. Biotinyl-5'-AMP + Apo-[carboxylase] <=> AMP + Holo-[carboxylase] (R05145, EC 6.3.4.15). Catalysed by BirA family transcriptional regulator, biotin operon repressor / biotin---[acetyl-CoA-carboxylase] ligase: AKL17_2221.
Biotin sulfoxide => Biotin. Biotin sulfoxide + NADPH + H+ <=> Biotin + NADP+ + H2O (R10127, EC 1.-.-.-). Catalysed by biotin/methionine sulfoxide reductase: AKL17_3878, AKL17_3098.
